Glycogen biosynthesis in Takifugu rubripes

Class: Glycan biosynthesis. Proteins placed by automatic annotation (unreviewed entries).

Member: glycogen(starch) synthase (EC 2.4.1.11). Genes: gys1 (H2T1A3), gys2 (H2TQ05)
  [(1->4)-alpha-D-glucosyl](n) + UDP-alpha-D-glucose = [(1->4)-alpha-D-glucosyl](n+1) + UDP + H(+) [RHEA:18549]
Member: UTP--glucose-1-phosphate uridylyltransferase (EC 2.7.7.9). Genes: ugp2a (H2TA96), ugp2b (A0A3B5KKM9)
  alpha-D-glucose 1-phosphate + UTP + H(+) = UDP-alpha-D-glucose + diphosphate [RHEA:19889]
